PHAs Metabolism in Acetobacter indonesiensis 5H 1
Subsystem of EMBL GEMs Acetobacter indonesiensis 5H 1, a genome-scale metabolic model of Acetobacter indonesiensis 5H 1. It holds 10 reactions and 1 gene.
The model file names no subsystems; reactions are grouped by the subsystem or pathway that their identifiers have in BiGG, VMH, KEGG or MetaCyc, so a group may be only a fragment of its pathway.

1. 3 Hydroxyacyl ACPCoA Transacylase
   (R)-3-Hydroxydecanoyl-[acyl-carrier protein] + CoA <-> Acyl carrier protein + (R)-Hydroxydecanoyl-CoA  (cytosol)

2. 3 Hydroxyacyl ACPCoA Transacylase
   (R)-3-Hydroxydodecanoyl-[acyl-carrier protein] + CoA <-> Acyl carrier protein + (R)-3-Hydroxydodecanoyl-CoA  (cytosol)

3. 3 Hydroxyacyl ACPCoA Transacylase
   (R)-3-Hydroxytetradecanoyl-[acyl-carrier protein] + CoA <-> Acyl carrier protein + (R)-3-hydroxytetradecanoyl-coa  (cytosol)

4. 3 Hydroxyacyl ACPCoA Transacylase
   (R)-3-Hydroxyhexanoyl-[acyl-carrier protein] + CoA <-> Acyl carrier protein + (R)-Hydroxyhexanoyl-CoA  (cytosol)

5. 3 Hydroxyacyl ACPCoA Transacylase
   (R)-3-Hydroxyoctanoyl-[acyl-carrier protein] + CoA <-> Acyl carrier protein + (R)-Hydroxyoctanoyl-CoA  (cytosol)

6. 3R  3 Hydroxyacyl CoANADP oxidoreductase, EC 1.1.1.36
   3-Oxooctanoyl-CoA + H+ + NADPH <-> NADP+ + (R)-Hydroxyoctanoyl-CoA  (cytosol)
   Genes: fabG

7. 3R  3 Hydroxyacyl CoANADP oxidoreductase, EC 1.1.1.36
   3-Oxohexanoyl-CoA + H+ + NADPH <-> NADP+ + (R)-Hydroxyhexanoyl-CoA  (cytosol)
   Genes: fabG

8. 3R  3 Hydroxyacyl CoANADP oxidoreductase, EC 1.1.1.36
   3-Oxotetradecanoyl-CoA + H+ + NADPH <-> NADP+ + (R)-3-hydroxytetradecanoyl-coa  (cytosol)
   Genes: fabG

9. R  Hydroxyacyl CoANADP oxidoreductase
   3-Oxododecanoyl-CoA + H+ + NADPH <-> NADP+ + (R)-3-Hydroxydodecanoyl-CoA  (cytosol)
   Genes: fabG

10. 3R  3 Hydroxyacyl CoANADP oxidoreductase, EC 1.1.1.36
   3-Oxodecanoyl-CoA + H+ + NADPH <-> NADP+ + (R)-Hydroxydecanoyl-CoA  (cytosol)
   Genes: fabG